# Valine, leucine and isoleucine degradation - Kribbella qitaiheensis
KEGG pathway kqi00280
Organism: Kribbella qitaiheensis (Prokaryotes > Bacteria > Actinomycetota > Kribbella)
Projected from a reference pathway through KEGG orthologs, so not all of it need apply to this organism.
Class: Metabolism > Amino acid metabolism

## Leucine degradation, leucine => acetoacetate + acetyl-CoA (module M00036, partly present)
1) L-Leucine <=> 4-Methyl-2-oxopentanoate. L-Leucine + 2-Oxoglutarate <=> 4-Methyl-2-oxopentanoate + L-Glutamate (R01090, EC 2.6.1.42). Catalysed by branched-chain amino acid aminotransferase: F1D05_06745, F1D05_09385.
2) 4-Methyl-2-oxopentanoate + Enzyme N6-(lipoyl)lysine => [Dihydrolipoyllysine-residue (2-methylpropanoyl)transferase] S-(3-methylbutanoyl)dihydrolipoyllysine. 4-Methyl-2-oxopentanoate + Thiamin diphosphate <=> 3-Methyl-1-hydroxybutyl-ThPP + CO2 (R07601, EC 1.2.4.4). Catalysed by 2-oxoisovalerate dehydrogenase E1 component subunit alpha: F1D05_17585, pdhA (F1D05_19285); 2-oxoisovalerate dehydrogenase E1 component subunit beta: F1D05_17580; 2-oxoisovalerate dehydrogenase E1 component: F1D05_24540. Then: 3-Methyl-1-hydroxybutyl-ThPP + Enzyme N6-(lipoyl)lysine <=> [Dihydrolipoyllysine-residue (2-methylpropanoyl)transferase] S-(3-methylbutanoyl)dihydrolipoyllysine + Thiamin diphosphate (R07602, EC 1.2.4.4). Catalysed by 2-oxoisovalerate dehydrogenase E1 component subunit alpha: F1D05_17585, pdhA; 2-oxoisovalerate dehydrogenase E1 component subunit beta: F1D05_17580; 2-oxoisovalerate dehydrogenase E1 component: F1D05_24540.
3) [Dihydrolipoyllysine-residue (2-methylpropanoyl)transferase] S-(3-methylbutanoyl)dihydrolipoyllysine => 3-Methylbutanoyl-CoA + Enzyme N6-(dihydrolipoyl)lysine. 3-Methylbutanoyl-CoA + Enzyme N6-(dihydrolipoyl)lysine <=> CoA + [Dihydrolipoyllysine-residue (2-methylpropanoyl)transferase] S-(3-methylbutanoyl)dihydrolipoyllysine (R04097, EC 2.3.1.168). Catalysed by 2-oxoisovalerate dehydrogenase E2 component (dihydrolipoyl transacylase): F1D05_17575, F1D05_19275.
4) Enzyme N6-(dihydrolipoyl)lysine => Enzyme N6-(lipoyl)lysine. Enzyme N6-(dihydrolipoyl)lysine + NAD+ <=> Enzyme N6-(lipoyl)lysine + NADH + H+ (R07618, EC 1.8.1.4). Catalysed by dihydrolipoyl dehydrogenase: lpdA (F1D05_04115).
5) From the product of step 3: 3-Methylbutanoyl-CoA => 3-Methylcrotonyl-CoA. 3-Methylbutanoyl-CoA + FAD <=> 3-Methylcrotonyl-CoA + FADH2 (R04095, EC 1.3.8.7). Catalysed by acyl-CoA dehydrogenase: F1D05_20425, F1D05_21150, F1D05_22715, F1D05_38015.
6) 3-Methylcrotonyl-CoA => 3-Methylglutaconyl-CoA. Reaction R04138. No gene is listed for this step.
7) 3-Methylglutaconyl-CoA <=> (S)-3-Hydroxy-3-methylglutaryl-CoA. Reaction R02085. No gene is listed for this step.
8) (S)-3-Hydroxy-3-methylglutaryl-CoA => Acetoacetate. (S)-3-Hydroxy-3-methylglutaryl-CoA <=> Acetyl-CoA + Acetoacetate (R01360, EC 4.1.3.4). Catalysed by hydroxymethylglutaryl-CoA lyase: F1D05_21285.

## Propanoyl-CoA metabolism, propanoyl-CoA => succinyl-CoA (module M00741, partly present)
1) Propanoyl-CoA => (S)-Methylmalonyl-CoA. ATP + Propanoyl-CoA + HCO3- <=> ADP + Orthophosphate + (S)-Methylmalonyl-CoA (R01859, EC 6.4.1.3). Catalysed by acetyl-CoA/propionyl-CoA/long-chain acyl-CoA carboxylase, biotin carboxylase, biotin carboxyl carrier protein: F1D05_26925; acetyl-CoA/propionyl-CoA carboxylase carboxyl transferase subunit: F1D05_32935; propionyl-CoA/long-chain acyl-CoA carboxylase carboxyl transferase subunit: F1D05_27115.
2) (S)-Methylmalonyl-CoA <=> (R)-Methylmalonyl-CoA. (R)-Methylmalonyl-CoA <=> (S)-Methylmalonyl-CoA (R02765, EC 5.1.99.1). Catalysed by methylmalonyl-CoA/ethylmalonyl-CoA epimerase: mce (F1D05_07265).
3) (R)-Methylmalonyl-CoA <=> Succinyl-CoA (R00833, EC 5.4.99.2). Catalysed by methylmalonyl-CoA mutase, N-terminal domain: F1D05_26570.

## Further reactions
3-Methyl-2-oxobutanoic acid + Thiamin diphosphate => 2-Methyl-1-hydroxypropyl-ThPP. 3-Methyl-2-oxobutanoic acid + Thiamin diphosphate <=> 2-Methyl-1-hydroxypropyl-ThPP + CO2 (R07599, EC 1.2.4.4). Catalysed by 2-oxoisovalerate dehydrogenase E1 component subunit alpha: F1D05_17585, pdhA; 2-oxoisovalerate dehydrogenase E1 component subunit beta: F1D05_17580; 2-oxoisovalerate dehydrogenase E1 component: F1D05_24540.
2-Methyl-1-hydroxypropyl-ThPP + Enzyme N6-(lipoyl)lysine <=> [Dihydrolipoyllysine-residue (2-methylpropanoyl)transferase] S-(2-methylpropanoyl)dihydrolipoyllysine + Thiamin diphosphate (R07600, EC 1.2.4.4). Catalysed by 2-oxoisovalerate dehydrogenase E1 component subunit alpha: F1D05_17585, pdhA; 2-oxoisovalerate dehydrogenase E1 component subunit beta: F1D05_17580; 2-oxoisovalerate dehydrogenase E1 component: F1D05_24540.
(S)-3-Methyl-2-oxopentanoic acid + Thiamin diphosphate => 2-Methyl-1-hydroxybutyl-ThPP. (S)-3-Methyl-2-oxopentanoic acid + Thiamin diphosphate <=> 2-Methyl-1-hydroxybutyl-ThPP + CO2 (R07603, EC 1.2.4.4). Catalysed by 2-oxoisovalerate dehydrogenase E1 component subunit alpha: F1D05_17585, pdhA; 2-oxoisovalerate dehydrogenase E1 component subunit beta: F1D05_17580; 2-oxoisovalerate dehydrogenase E1 component: F1D05_24540.
Enzyme N6-(lipoyl)lysine + 2-Methyl-1-hydroxybutyl-ThPP => [Dihydrolipoyllysine-residue (2-methylpropanoyl)transferase] S-(2-methylbutanoyl)dihydrolipoyllysine + Thiamin diphosphate. 2-Methyl-1-hydroxybutyl-ThPP + Enzyme N6-(lipoyl)lysine <=> [Dihydrolipoyllysine-residue (2-methylpropanoyl)transferase] S-(2-methylbutanoyl)dihydrolipoyllysine + Thiamin diphosphate (R07604, EC 1.2.4.4). Catalysed by 2-oxoisovalerate dehydrogenase E1 component subunit alpha: F1D05_17585, pdhA; 2-oxoisovalerate dehydrogenase E1 component subunit beta: F1D05_17580; 2-oxoisovalerate dehydrogenase E1 component: F1D05_24540.
[Dihydrolipoyllysine-residue (2-methylpropanoyl)transferase] S-(2-methylbutanoyl)dihydrolipoyllysine => (S)-2-Methylbutanoyl-CoA + Enzyme N6-(dihydrolipoyl)lysine. (S)-2-Methylbutanoyl-CoA + Enzyme N6-(dihydrolipoyl)lysine <=> CoA + [Dihydrolipoyllysine-residue (2-methylpropanoyl)transferase] S-(2-methylbutanoyl)dihydrolipoyllysine (R03174, EC 2.3.1.168). Catalysed by 2-oxoisovalerate dehydrogenase E2 component (dihydrolipoyl transacylase): F1D05_17575, F1D05_19275.
(S)-2-Methylbutanoyl-CoA => 2-Methylbut-2-enoyl-CoA. (S)-2-Methylbutanoyl-CoA + Acceptor <=> 2-Methylbut-2-enoyl-CoA + Reduced acceptor (R03172, EC 1.3.8.5, 1.3.8.7). Catalysed by acyl-CoA dehydrogenase: F1D05_20425, F1D05_21150, F1D05_22715, F1D05_38015; short-chain 2-methylacyl-CoA dehydrogenase: F1D05_27010.
2-Methylbut-2-enoyl-CoA => (2S,3S)-3-Hydroxy-2-methylbutanoyl-CoA. (2S,3S)-3-Hydroxy-2-methylbutanoyl-CoA <=> 2-Methylbut-2-enoyl-CoA + H2O (R04204, EC 4.2.1.17). Catalysed by enoyl-CoA hydratase: F1D05_07015; 3-hydroxyacyl-CoA dehydrogenase / enoyl-CoA hydratase / 3-hydroxybutyryl-CoA epimerase: F1D05_03505.
(2S,3S)-3-Hydroxy-2-methylbutanoyl-CoA <=> 2-Methylacetoacetyl-CoA. (2S,3S)-3-Hydroxy-2-methylbutanoyl-CoA + NAD+ <=> 2-Methylacetoacetyl-CoA + NADH + H+ (R04203, EC 1.1.1.35). Catalysed by 3-hydroxyacyl-CoA dehydrogenase / enoyl-CoA hydratase / 3-hydroxybutyryl-CoA epimerase: F1D05_03505.
2-Methylacetoacetyl-CoA => Propanoyl-CoA + Acetyl-CoA. Propanoyl-CoA + Acetyl-CoA <=> CoA + 2-Methylacetoacetyl-CoA (R00927, EC 2.3.1.16). Catalysed by acetyl-CoA acyltransferase: F1D05_36930.
Acetyl-CoA <=> Acetoacetyl-CoA. 2 Acetyl-CoA <=> CoA + Acetoacetyl-CoA (R00238, EC 2.3.1.16, 2.3.1.9). Catalysed by acetyl-CoA C-acetyltransferase: F1D05_03500, F1D05_05125, F1D05_07260, F1D05_30725; acetyl-CoA acyltransferase: F1D05_36930.
[Dihydrolipoyllysine-residue (2-methylpropanoyl)transferase] S-(2-methylpropanoyl)dihydrolipoyllysine => 2-Methylpropanoyl-CoA + Enzyme N6-(dihydrolipoyl)lysine. 2-Methylpropanoyl-CoA + Enzyme N6-(dihydrolipoyl)lysine <=> CoA + [Dihydrolipoyllysine-residue (2-methylpropanoyl)transferase] S-(2-methylpropanoyl)dihydrolipoyllysine (R02662, EC 2.3.1.168). Catalysed by 2-oxoisovalerate dehydrogenase E2 component (dihydrolipoyl transacylase): F1D05_17575, F1D05_19275.
2-Methylpropanoyl-CoA => 2-Methylprop-2-enoyl-CoA. 2-Methylpropanoyl-CoA + Acceptor <=> 2-Methylprop-2-enoyl-CoA + Reduced acceptor (R02661, EC 1.3.8.5, 1.3.8.7). Catalysed by acyl-CoA dehydrogenase: F1D05_20425, F1D05_21150, F1D05_22715, F1D05_38015; short-chain 2-methylacyl-CoA dehydrogenase: F1D05_27010.
2-Methylprop-2-enoyl-CoA => (S)-3-Hydroxyisobutyryl-CoA. 2-Methylprop-2-enoyl-CoA + H2O <=> (S)-3-Hydroxyisobutyryl-CoA (R04224, EC 4.2.1.17). Catalysed by enoyl-CoA hydratase: F1D05_07015; 3-hydroxyacyl-CoA dehydrogenase / enoyl-CoA hydratase / 3-hydroxybutyryl-CoA epimerase: F1D05_03505.
(S)-3-Hydroxyisobutyrate <=> (S)-Methylmalonate semialdehyde. (S)-3-Hydroxyisobutyrate + NAD+ <=> (S)-Methylmalonate semialdehyde + NADH + H+ (R05066, EC 1.1.1.31). Catalysed by 3-hydroxyisobutyrate dehydrogenase: F1D05_01690.
(S)-Methylmalonate semialdehyde => Methylmalonate. (S)-Methylmalonate semialdehyde + NAD+ + H2O <=> Methylmalonate + NADH + H+ (R03869, EC 1.2.1.3). Catalysed by aldehyde dehydrogenase (NAD+): F1D05_26730.
3-Methylcrotonyl-CoA <=> 3-Hydroxyisovaleryl-CoA. 3-Hydroxyisovaleryl-CoA <=> 3-Methylcrotonyl-CoA + H2O (R04137, EC 4.2.1.17). Catalysed by enoyl-CoA hydratase: F1D05_07015; 3-hydroxyacyl-CoA dehydrogenase / enoyl-CoA hydratase / 3-hydroxybutyryl-CoA epimerase: F1D05_03505.
L-Valine <=> 3-Methyl-2-oxobutanoic acid. L-Valine + 2-Oxoglutarate <=> 3-Methyl-2-oxobutanoic acid + L-Glutamate (R01214, EC 2.6.1.42). Catalysed by branched-chain amino acid aminotransferase: F1D05_06745, F1D05_09385.
2-Methyl-3-oxopropanoate => Propanoyl-CoA. 2-Methyl-3-oxopropanoate + CoA + NAD+ <=> Propanoyl-CoA + CO2 + NADH + H+ (R00922, EC 1.2.1.27). Catalysed by malonate-semialdehyde dehydrogenase (acetylating) / methylmalonate-semialdehyde dehydrogenase: F1D05_28165.
L-Isoleucine <=> (S)-3-Methyl-2-oxopentanoic acid. L-Isoleucine + 2-Oxoglutarate <=> (S)-3-Methyl-2-oxopentanoic acid + L-Glutamate (R02199, EC 2.6.1.42). Catalysed by branched-chain amino acid aminotransferase: F1D05_06745, F1D05_09385.
L-3-Aminoisobutanoate <=> (S)-Methylmalonate semialdehyde. L-3-Aminoisobutanoate + 2-Oxoglutarate <=> (S)-Methylmalonate semialdehyde + L-Glutamate (R04188, EC 2.6.1.22). Catalysed by 4-aminobutyrate aminotransferase / (S)-3-amino-2-methylpropionate transaminase / 5-aminovalerate transaminase: gabT (F1D05_28965).

## Other genes on the map
F1D05_22860: CoA transferase subunit
F1D05_22855: CoA transferase subunit
